MapMan bin: Phytohormone action > abscisic acid > biosynthesis > neoxanthin synthase (ABA4)
Species: Physcomitrium patens
Database: MapMan bin assignment (PLAZA 5.0)
Identifier: 11.1.1.2
Parent bin: Phytohormone action > abscisic acid > biosynthesis

Genes assigned to this bin (2):
- LOC112280673 (protein ABA DEFICIENT 4, chloroplastic)
- LOC112290057 (protein ABA DEFICIENT 4, chloroplastic)
